One subsystem of 2494702.15 (emmamglass/ProbioticsAndWomensHealth), a genome-scale metabolic model of Enterobacter huaxiensis: 3 reactions and 2 genes.
The model file names no subsystems; reactions are grouped by the subsystem or pathway that their identifiers have in BiGG, VMH, KEGG or MetaCyc, so a group may be only a fragment of its pathway.
Gene identifiers with a prefix, such as dih:G7047_04055, appear to be sequence matches in KEGG and can belong to other species.

1. Acyl-Coa Oxidase, EC 1.3.3.6
   Myristoyl-CoA + O2 => (2E)-Tetradecenoyl-CoA + H2O2  (cytosol)
   Genes: dih:G7047_04055 or ecln:ECNIH4_18410

2. Acyl-Coa Oxidase, EC 1.3.3.6
   Palmitoyl-CoA + O2 => (2E)-Hexadecenoyl-CoA + H2O2  (cytosol)
   Genes: dih:G7047_04055 or ecln:ECNIH4_18410

3. Acyl-Coa Oxidase, EC 1.3.3.6
   Hexanoyl-CoA + O2 => (2E)-Hexenoyl-CoA + H2O2  (cytosol)
   Genes: dih:G7047_04055 or ecln:ECNIH4_18410

Genes: dih:G7047_04055, ecln:ECNIH4_18410

Subsystem: fatty acid beta-oxidation II (peroxisome)